One subsystem of AGORA2 Citrobacter freundii FDAARGOS 61, a genome-scale metabolic model of Citrobacter freundii FDAARGOS 61, version 2.01: 12 reactions and 21 genes.

reaction | equation | compartment | EC | gene rule | PMID
S Propane 1 2 diol dehydratase | (S)-propane-1,2-diol -> H2O + Propanal | cytosol | 4.2.1.28 | (Citrobacter_freundii_FDAARGOS_61__.RAST.CDS.1713 or Citrobacter_freundii_FDAARGOS_61__.RAST.CDS.2936) or (Citrobacter_freundii_FDAARGOS_61__.RAST.CDS.2934 or Citrobacter_freundii_FDAARGOS_61__.RAST.CDS.1715) or (Citrobacter_freundii_FDAARGOS_61__.RAST.CDS.1714 or Citrobacter_freundii_FDAARGOS_61__.RAST.CDS.2935) | -
Acetoacetyl Coenzyme A:Acetate Coa-Transferase | Acetoacetate + ATP + CoA -> Acetoacetyl-CoA + AMP + Diphosphate | cytosol | 6.2.1.16 | unknown gene and Citrobacter_freundii_FDAARGOS_61__.RAST.CDS.3173 | -
Methylmalonyl-CoA mutase | Succinyl-CoA <-> (R)-methylmalonyl-CoA(5-) | cytosol | 5.4.99.2 | Citrobacter_freundii_FDAARGOS_61__.RAST.CDS.1992 | -
2-Oxobutanoate formate lyase | 2-Oxobutanoate + CoA -> Formate + Propanoyl-CoA | cytosol | 2.3.1.54 | (Citrobacter_freundii_FDAARGOS_61__.RAST.CDS.2378 or Citrobacter_freundii_FDAARGOS_61__.RAST.CDS.4341 or Citrobacter_freundii_FDAARGOS_61__.RAST.CDS.1662 or Citrobacter_freundii_FDAARGOS_61__.RAST.CDS.4272) or Citrobacter_freundii_FDAARGOS_61__.RAST.CDS.1662 | -
2-Methylcitrate Synthase | H2O + Oxaloacetate + Propanoyl-CoA -> 2-methylcitrate(3-) + CoA + H+ | cytosol | 2.3.3.5 | Citrobacter_freundii_FDAARGOS_61__.RAST.CDS.4883 | -
2-methylcitrate dehydratase | 2-methylcitrate(3-) -> (Z)-but-2-ene-1,2,3-tricarboxylate + H2O | cytosol | 4.2.1.79 | Citrobacter_freundii_FDAARGOS_61__.RAST.CDS.4882 | -
2-methylisocitrate dehydratase | (Z)-but-2-ene-1,2,3-tricarboxylate + H2O -> (2S,3R)-3-hydroxybutane-1,2,3-tricarboxylate | cytosol | 4.2.1.99 | - | -
methylisocitrate lyase | (2S,3R)-3-hydroxybutane-1,2,3-tricarboxylate <-> Pyruvate + Succinate | cytosol | 4.1.3.30 | Citrobacter_freundii_FDAARGOS_61__.RAST.CDS.4884 | -
Phosphate acetyltransferase | phosphate + Propanoyl-CoA -> CoA + Propanoyl phosphate | cytosol | 2.3.1.8 | Citrobacter_freundii_FDAARGOS_61__.RAST.CDS.2628 | -
Propionate kinase | ADP + Propanoyl phosphate <-> ATP + Propionate | cytosol | 2.7.2.1 | (Citrobacter_freundii_FDAARGOS_61__.RAST.CDS.1661 or Citrobacter_freundii_FDAARGOS_61__.RAST.CDS.2629) or Citrobacter_freundii_FDAARGOS_61__.RAST.CDS.1661 or Citrobacter_freundii_FDAARGOS_61__.RAST.CDS.2919 | -
Acetate Coenzyme A Ligase (ADP-Forming) | ATP + CoA + Propionate -> ADP + phosphate + Propanoyl-CoA | cytosol | 6.2.1.13 | Citrobacter_freundii_FDAARGOS_61__.RAST.CDS.688 and Citrobacter_freundii_FDAARGOS_61__.RAST.CDS.4881 | -
Acetyl Coenzyme A Synthase (Propionate) | ATP + CoA + Propionate -> AMP + Propanoyl-CoA + Diphosphate | cytosol | 6.2.1.17 | Citrobacter_freundii_FDAARGOS_61__.RAST.CDS.4881 | -

Subsystem: Propanoate metabolism